Pathway: Peroxisome - Stenotrophomonas geniculata
KEGG pathway sgen04146
Organism: Stenotrophomonas geniculata (Prokaryotes > Bacteria > other Gammaproteobacteria > Stenotrophomonas)
Genes are placed on KEGG's reference pathway by orthology. The organism may not use every step.
Class: Cellular Processes > Transport and catabolism

Peroxisomes are essential organelles that play a key role in redox signalling and lipid homeostasis. They contribute to many crucial metabolic processes such as fatty acid oxidation, biosynthesis of ether lipids and free radical detoxification. The biogenesis of peroxisomes starts with the early peroxins PEX3, PEX16 and PEX19 and proceeds via several steps. The import of membrane proteins into peroxisomes needs PEX19 for recognition, targeting and insertion via docking at PEX3. Matrix proteins in the cytosol are recognized by peroxisomal targeting signals (PTS) and transported to the docking complex at the peroxisomal membrane. Peroxisomes' deficiencies lead to severe and often fatal inherited peroxisomal disorders (PD). PDs are usually classified in two groups. The first group is disorders of peroxisome biogenesis which include Zellweger syndrome, and the second group is single peroxisomal enzyme deficiencies.

[Genes]
- RKE57_09720: long-chain fatty acid--CoA ligase [K01897; EC 6.2.1.3]
- nudC (RKE57_19185): NAD(+) diphosphatase [K03426; EC 3.6.1.22]
- RKE57_19105: NADP-dependent isocitrate dehydrogenase [K00031; EC 1.1.1.42]
- RKE57_09560: hydroxymethylglutaryl-CoA lyase [K01640; EC 4.1.3.4]
- RKE57_01135: catalase family peroxidase [K03781; EC 1.11.1.6]
- RKE57_05805: catalase [K03781; EC 1.11.1.6]
- RKE57_15640: catalase [K03781; EC 1.11.1.6]
- RKE57_00420: superoxide dismutase family protein [K04565; EC 1.15.1.1]
- RKE57_00425: superoxide dismutase family protein [K04565; EC 1.15.1.1]
- RKE57_07325: superoxide dismutase [K04564; EC 1.15.1.1]
- RKE57_12145: superoxide dismutase [K04564; EC 1.15.1.1]
- RKE57_13970: superoxide dismutase [K04564; EC 1.15.1.1]
